Organism: Enterococcus canis. Proteins placed by automatic annotation (unreviewed entries).

Member: tRNA-guanosine(34) preQ1 transglycosylase (EC 2.4.2.29). Genes: tgt (RU97_GL001732, A0A1L8RF69)
  7-aminomethyl-7-carbaguanine + guanosine(34) in tRNA = 7-aminomethyl-7-carbaguanosine(34) in tRNA + guanine [RHEA:24104]
Member: S-adenosylmethionine:tRNA ribosyltransferase-isomerase (EC 2.4.99.17). Genes: queA (RU97_GL001728, A0A1L8REW8)
  7-aminomethyl-7-carbaguanosine(34) in tRNA + S-adenosyl-L-methionine = epoxyqueuosine(34) in tRNA + adenine + L-methionine + 2 H(+) [RHEA:32155]
Member: epoxyqueuosine reductase (EC 1.17.99.6). Genes: queH (RU97_GL000998, A0A1L8RI45)
  epoxyqueuosine(34) in tRNA + AH2 = queuosine(34) in tRNA + A + H2O [RHEA:32159]

Pathway: tRNA-queuosine biosynthesis (trna modification) in Enterococcus canis.
